# Fatty acid biosynthesis - Bifidobacterium coryneforme
KEGG pathway bcor00061
Organism: Bifidobacterium coryneforme (Prokaryotes > Bacteria > Actinomycetota > Bifidobacterium)
Derived from the reference map by orthology, which does not show that the pathway is active here.
Class: Metabolism > Lipid metabolism

[Reactions]
- Hexadecanoic acid => Palmitoyl-CoA. ATP + Hexadecanoic acid + CoA <=> AMP + Palmitoyl-CoA + Diphosphate (R01280, EC 6.2.1.3). Catalysed by long-chain-fatty-acid---CoA ligase: BCOR_0616, BCOR_0742.
- Long-chain fatty acid => Long-chain acyl-CoA. ATP + Long-chain fatty acid + CoA <=> AMP + Diphosphate + Long-chain acyl-CoA (R00390, EC 6.2.1.3). Catalysed by long-chain-fatty-acid---CoA ligase: BCOR_0616, BCOR_0742.

[Modules complete in this genome]
- beta-Oxidation, acyl-CoA synthesis (M00086)
